Starch and sucrose metabolism - Oceanicaulis alexandrii
KEGG pathway oax00500
Organism: Oceanicaulis alexandrii (Prokaryotes > Bacteria > Alphaproteobacteria > Oceanicaulis)
The steps and any description are KEGG's general ones. This genome's genes are matched to them by orthology.
Only part of this genome's gene assignments is listed here.
Class: Metabolism > Carbohydrate metabolism

## Reactions
  D-Glucose 1-phosphate => UDP-glucose. UTP + D-Glucose 1-phosphate <=> Diphosphate + UDP-glucose (R00289, EC 2.7.7.9). Catalysed by UTP--glucose-1-phosphate uridylyltransferase: galU (ABWI01_10855).
  D-Glucose 1-phosphate <=> D-Glucose 6-phosphate (R08639, EC 5.4.2.2). Catalysed by phosphomannomutase / phosphoglucomutase: ABWI01_10835.
  D-Glucose 6-phosphate <=> D-Fructose 6-phosphate (R00771, EC 5.3.1.9). Catalysed by glucose-6-phosphate isomerase: pgi (ABWI01_11125).
  D-Fructose => D-Fructose 6-phosphate. ATP + D-Fructose <=> ADP + D-Fructose 6-phosphate (R00760, EC 2.7.1.4). Catalysed by fructokinase: ABWI01_02295, ABWI01_04865.
